IMP biosynthesis via salvage pathway in Pocillopora damicornis

Class: Purine metabolism. Proteins placed by automatic annotation (unreviewed entries).

Sub-pathway: IMP from AMP
Step 1 of 1: AMP deaminase (EC 3.5.4.6). Genes: pdam_00007132 (A0A3M6TEZ4)
  AMP + H2O + H(+) = IMP + NH4(+) [RHEA:14777]

Sub-pathway: IMP from hypoxanthine
Step 1 of 1: hypoxanthine phosphoribosyltransferase (EC 2.4.2.8). Genes: pdam_00008149 (A0A3M6TC76)
  IMP + diphosphate = hypoxanthine + 5-phospho-alpha-D-ribose 1-diphosphate [RHEA:17973]
